EMBL GEMs Corynebacterium pilosum DSM 20521: Pentose phosphate pathway
Organism: Corynebacterium pilosum DSM 20521
8 reactions and 8 genes.
The model file names no subsystems; reactions are grouped by the subsystem or pathway that their identifiers have in BiGG, VMH, KEGG or MetaCyc, so a group may be only a fragment of its pathway.

- D-Glucose 6-phosphate + Nicotinamide adenine dinucleotide phosphate <=> 6-phospho-D-glucono-1,5-lactone + H+ + Nicotinamide adenine dinucleotide phosphate - reduced in the cytosol. Glucose 6-phosphate dehydrogenase (EC 1.1.1.49), encoded by WP_018582008.1 or WP_018582308.1.
- 6-phospho-D-glucono-1,5-lactone + H2O => 6-Phospho-D-gluconate + H+ in the cytosol. 6-phosphogluconolactonase (EC 3.1.1.31), encoded by WP_018582010.1.
- 6-Phospho-D-gluconate + Nicotinamide adenine dinucleotide phosphate => CO2 + Nicotinamide adenine dinucleotide phosphate - reduced + D-Ribulose 5-phosphate in the cytosol. Phosphogluconate dehydrogenase (EC 1.1.1.44), encoded by WP_018581926.1.
- D-Ribulose 5-phosphate <=> D-Xylulose 5-phosphate in the cytosol. Ribulose 5-phosphate 3-epimerase (EC 5.1.3.1), encoded by WP_018582025.1.
- Alpha-D-Ribose 5-phosphate + D-Xylulose 5-phosphate <=> Glyceraldehyde 3-phosphate + Sedoheptulose 7-phosphate in the cytosol. Transketolase (EC 2.2.1.1), encoded by WP_018582006.1.
- Glyceraldehyde 3-phosphate + Sedoheptulose 7-phosphate <=> D-Erythrose 4-phosphate + D-Fructose 6-phosphate in the cytosol. Transaldolase (EC 2.2.1.2), encoded by WP_018582007.1.
- D-Erythrose 4-phosphate + D-Xylulose 5-phosphate <=> D-Fructose 6-phosphate + Glyceraldehyde 3-phosphate in the cytosol. Transketolase (EC 2.2.1.1), encoded by WP_018582006.1.
- Alpha-D-Ribose 5-phosphate <=> D-Ribulose 5-phosphate in the cytosol. Ribose-5-phosphate isomerase (EC 5.3.1.6), encoded by WP_018582176.1.

Genes: WP_018582008.1, WP_018582308.1, WP_018581926.1, WP_018582010.1, WP_018582025.1, WP_018582176.1, WP_018582007.1, WP_018582006.1